Pyridoxal phosphate biosynthesis in Microterricola viridarii ERGS5 02

Genome GCF_001542775.1 (Actinomycetota); 5 of 8 orthologous groups present.

- dxs, Deoxyxylulose-5-phosphate synthase (COG1154; EC 2.2.1.7): AWU67_RS04945 (WP_067227002.1, 635 aa)
- pdxK, Pyridoxal/pyridoxine/pyridoxamine kinase (COG2240; EC 2.7.1.35): AWU67_RS08415 (WP_067227847.1, 283 aa)
- pdxH, Pyridoxine/pyridoxamine 5'-phosphate oxidase (COG0259; EC 1.4.3.5): AWU67_RS16895 (WP_082717148.1, 114 aa)
- SNZ1, Pyridoxal 5'-phosphate synthase subunit PdxS (COG0214; EC 4.3.3.6): AWU67_RS05080 (WP_067227022.1, 300 aa)
- SNZ2, Pyridoxal 5'-phosphate synthase subunit PdxT (glutamine amidotransferase) (COG0311; EC 4.3.3.6): AWU67_RS05085 (WP_067227023.1, 197 aa)
Not found in this genome: PdxB (COG1052), pdxA (COG1995), pdxJ (COG0854)
